Zeatin biosynthesis in Mycobacterium liflandii (strain 128FXT)
Subsystem of Path2Models BMID000000142098, a genome-scale metabolic model of Mycobacterium liflandii (strain 128FXT). It holds 1 reaction and 1 gene.
The model assigns no subsystems; reactions are grouped by the KEGG pathway of their KEGG reaction, so a group may be only a fragment of its pathway. Arrows are two-way because the pipeline did not curate directions.

1. delta2-isopentenyl-diphosphate:tRNA isopentenyltransferase, EC 2.5.1.75, 2.5.1.8
   Dimethylallyl diphosphate + polynucleotide ⇌ diphosphate(3-) + tRNA containing 6-isopentenyladenosine  (intracellular)
   Genes: MULP_02153